Tyrosine, Tryptophan, and Phenylalanine Metabolism in Legionella tunisiensis LegM
Subsystem of EMBL GEMs Legionella tunisiensis LegM, a genome-scale metabolic model of Legionella tunisiensis LegM. It holds 9 reactions and 6 genes.
The model file names no subsystems; reactions are grouped by the subsystem or pathway that their identifiers have in BiGG, VMH, KEGG or MetaCyc, so a group may be only a fragment of its pathway.

reaction | equation | compartment | EC | gene rule | PMID
Phenylalanine transaminase | 2-Oxoglutarate + L-Phenylalanine <=> L-Glutamate + Phenylpyruvate | cytosol | 2.6.1.9 | WP_019217564.1 or WP_019218277.1 | -
Tyrosine transaminase | 2-Oxoglutarate + L-Tyrosine <=> 3-(4-Hydroxyphenyl)pyruvate + L-Glutamate | cytosol | 2.6.1.1, 2.6.1.5, 2.6.1.57 | WP_019217564.1 | -
Shikimate kinase | ATP + Shikimate => ADP + H+ + Shikimate 5-phosphate | cytosol | 2.7.1.71 | WP_019216605.1 or WP_040916570.1 | -
3-phosphoshikimate 1-carboxyvinyltransferase | Phosphoenolpyruvate + Shikimate 5-phosphate <=> 5-O-(1-Carboxyvinyl)-3-phosphoshikimate + Phosphate | cytosol | 2.5.1.19 | WP_019217099.1 | -
Chorismate synthase | 5-O-(1-Carboxyvinyl)-3-phosphoshikimate => Chorismate + Phosphate | cytosol | 4.2.3.5 | - | -
Chorismate mutase | Chorismate => Prephenate | cytosol | 5.4.99.5 | - | -
Prephenate dehydrogenase | Nicotinamide adenine dinucleotide + Prephenate => 3-(4-Hydroxyphenyl)pyruvate + CO2 + Nicotinamide adenine dinucleotide - reduced | cytosol | 1.3.1.12 | WP_019217099.1 | -
Prephenate dehydratase | H+ + Prephenate => CO2 + H2O + Phenylpyruvate | cytosol | 4.2.1.91 | - | -
Tryptophan synthase (indole) | Indole + L-Serine => H2O + L-Tryptophan | cytosol | 4.2.1.20 | WP_019217135.1 | -